Pyrimidine biosynthesis in Duffyella gerundensis AR

Genome GCF_020342335.1 (Gammaproteobacteria); 9 of 10 orthologous groups present.

- PyrB, Asparta (COG0540; Hte carbamoyltransferase, catalytic subunit): J9874_RS14260 (WP_067427697.1, 311 aa)
- PyrC, Dihydroorotase (COG0418; EC 3.5.2.3): J9874_RS09850 (WP_187488206.1, 348 aa)
  (S)-dihydroorotate + H2O = N-carbamoyl-L-aspartate + H(+)
- PyrD, Dihydroorotate dehydrogenase (COG0167; EC 1.3.5.2): J9874_RS10350 (WP_209500140.1, 336 aa)
  (S)-dihydroorotate + a quinone = orotate + a quinol
- PyrE, Orotate phosphoribosyltransferase (COG0461; EC 2.4.2.10): J9874_RS16840 (WP_067426602.1, 213 aa)
  orotidine 5'-phosphate + diphosphate = orotate + 5-phospho-alpha-D-ribose 1-diphosphate
- PyrF, Orotidine-5'-phosphate decarboxylase (COG0284; EC 4.1.1.23): J9874_RS07285 (WP_187486023.1, 239 aa)
  orotidine 5'-phosphate + H(+) = UMP + CO2
- Adk, Adenylate kinase (COG0563; EC 2.7.4.3): J9874_RS08000 (WP_187487676.1, 176 aa), J9874_RS11985 (WP_225700925.1, 214 aa)
  AMP + ATP = 2 ADP
- PyrH, Uridylate kinase (COG0528; EC 2.7.4.22): J9874_RS13040 (WP_067428103.1, 241 aa)
  UMP + ATP = UDP + ADP
- Ndk, Nucleoside diphosphate kinase (COG0105; EC 2.7.4.6): J9874_RS03860 (WP_067432881.1, 143 aa)
  (1) a ribonucleoside 5'-diphosphate + ATP = a ribonucleoside 5'-triphosphate + ADP. (2) a 2'-deoxyribonucleoside 5'-diphosphate + ATP = a 2'-deoxyribonucleoside 5'-triphosphate + ADP
- PyrG, CTP synthase (UTP-ammonia lyase) (COG0504; EC 6.3.4.2): J9874_RS03130 (WP_067433245.1, 545 aa)
  UTP + L-glutamine + ATP + H2O = CTP + L-glutamate + ADP + phosphate + 2 H(+)
Not found in this genome: AllB (COG0044)
